Protein biosynthesis > ribosome biogenesis > small ribosomal subunit (SSU) > SSU proteome > component RPS7
Digitaria exilis, MapMan bin assignment (PLAZA 5.0)

Identifier: 17.1.3.1.8
Parent bin: Protein biosynthesis > ribosome biogenesis > small ribosomal subunit (SSU) > SSU proteome

Genes assigned to this bin (4):
Dexi9A01G0024000, Dexi9A01G0038370, Dexi9B01G0024150, Dexi9B01G0037310
